Mycolic acid biosynthesis in Micromonospora carbonacea

Class: Lipid metabolism. Proteins placed by automatic annotation (unreviewed entries).

Member: enoyl-[acyl-carrier-protein] reductase (NADH) (EC 1.3.1.9). Genes: GA0070563_104242 (A0A1C4X555), GA0070563_105440 (A0A1C4Y8B6)
  a 2,3-saturated acyl-[ACP] + NAD(+) = a (2E)-enoyl-[ACP] + NADH + H(+) [RHEA:10240]
